Lysine degradation - Bordetella pseudohinzii
KEGG pathway bpdz00310
Organism: Bordetella pseudohinzii (Prokaryotes > Bacteria > Betaproteobacteria > Bordetella)
Genes are placed on KEGG's reference pathway by orthology. The organism may not use every step.
Class: Metabolism > Amino acid metabolism

## Lysine degradation, bacteria, L-lysine => glutarate => succinate/acetyl-CoA (module M00957, partly present)
1. L-Lysine => 5-Aminopentanamide. Reaction R00449. No gene is listed for this step.
2. 5-Aminopentanamide => 5-Aminopentanoate. Reaction R02273. No gene is listed for this step.
3. 5-Aminopentanoate <=> 5-Oxopentanoate. 5-Aminopentanoate + 2-Oxoglutarate <=> 5-Oxopentanoate + L-Glutamate (R02274, EC 2.6.1.48). Catalysed by 4-aminobutyrate aminotransferase / (S)-3-amino-2-methylpropionate transaminase / 5-aminovalerate transaminase: BBN53_07235.
4. 5-Oxopentanoate <=> Glutarate. 5-Oxopentanoate + NAD+ + H2O <=> Glutarate + NADH + H+ (R02401, EC 1.2.1.20). Catalysed by succinate-semialdehyde dehydrogenase / glutarate-semialdehyde dehydrogenase: BBN53_06550, BBN53_20485, gabD (BBN53_15440).
5. Glutarate + 2-Oxoglutarate => (S)-2-Hydroxyglutarate + Succinate. Glutarate + 2-Oxoglutarate + Oxygen <=> (S)-2-Hydroxyglutarate + Succinate + CO2 (R12216, EC 1.14.11.64). Catalysed by glutarate dioxygenase: BBN53_03650.
6. (S)-2-Hydroxyglutarate => 2-Oxoglutarate. Reaction R12217. No gene is listed for this step.
7. From the product of step 4: Glutarate => Glutaryl-CoA. Glutarate + Succinyl-CoA <=> Glutaryl-CoA + Succinate (R13035, EC 2.8.3.-). Catalysed by glutaryl-CoA transferase: BBN53_13450, BBN53_01570.
8. Glutaryl-CoA => Crotonoyl-CoA. Glutaryl-CoA + Electron-transferring flavoprotein <=> Crotonoyl-CoA + Reduced electron-transferring flavoprotein + CO2 (R02488, EC 1.3.8.6). Catalysed by glutaryl-CoA dehydrogenase: BBN53_14080.
9. Crotonoyl-CoA => (S)-3-Hydroxybutanoyl-CoA. (S)-3-Hydroxybutanoyl-CoA <=> Crotonoyl-CoA + H2O (R03026, EC 4.2.1.17). Catalysed by enoyl-CoA hydratase: BBN53_01415; 3-hydroxyacyl-CoA dehydrogenase / enoyl-CoA hydratase / 3-hydroxybutyryl-CoA epimerase: BBN53_10115, BBN53_15480.
10. (S)-3-Hydroxybutanoyl-CoA <=> Acetoacetyl-CoA. (S)-3-Hydroxybutanoyl-CoA + NAD+ <=> Acetoacetyl-CoA + NADH + H+ (R01975, EC 1.1.1.35). Catalysed by 3-hydroxyacyl-CoA dehydrogenase / enoyl-CoA hydratase / 3-hydroxybutyryl-CoA epimerase: BBN53_10115, BBN53_15480.
11. Acetoacetyl-CoA => Acetyl-CoA. 2 Acetyl-CoA <=> CoA + Acetoacetyl-CoA (R00238, EC 2.3.1.9). Catalysed by acetyl-CoA C-acetyltransferase: BBN53_00340, BBN53_05065, BBN53_10120, BBN53_15475.

## Further reactions
* [Dihydrolipoyllysine-residue succinyltransferase] S-glutaryldihydrolipoyllysine => Glutaryl-CoA. Glutaryl-CoA + Enzyme N6-(dihydrolipoyl)lysine <=> CoA + [Dihydrolipoyllysine-residue succinyltransferase] S-glutaryldihydrolipoyllysine (R02571, EC 2.3.1.61). Catalysed by 2-oxoglutarate dehydrogenase E2 component (dihydrolipoamide succinyltransferase): BBN53_06330.
* Enzyme N6-(dihydrolipoyl)lysine => Enzyme N6-(lipoyl)lysine. Enzyme N6-(dihydrolipoyl)lysine + NAD+ <=> Enzyme N6-(lipoyl)lysine + NADH + H+ (R07618, EC 1.8.1.4). Catalysed by dihydrolipoyl dehydrogenase: BBN53_06335, BBN53_08665, BBN53_10880.
* (S)-5-Amino-3-oxohexanoic acid => Acetoacetate + L-3-Aminobutyryl-CoA. (S)-5-Amino-3-oxohexanoic acid + Acetyl-CoA <=> L-3-Aminobutyryl-CoA + Acetoacetate (R10564, EC 2.3.1.247). Catalysed by 3-keto-5-aminohexanoate cleavage enzyme: BBN53_08205.
* D-Lysine <=> 6-Amino-2-oxohexanoate. D-Lysine + 2-Oxo acid <=> 6-Amino-2-oxohexanoate + D-Amino acid (R02851, EC 2.6.1.21). Catalysed by D-alanine transaminase: BBN53_19910.
* 4-Trimethylammoniobutanal => 4-Trimethylammoniobutanoate. 4-Trimethylammoniobutanal + NAD+ + H2O <=> 4-Trimethylammoniobutanoate + NADH + H+ (R03283, EC 1.2.1.3). Catalysed by aldehyde dehydrogenase (NAD+): BBN53_00255, BBN53_09670.
